One subsystem of KBase model GCF_000263195.1, a genome-scale metabolic model of Emticicia oligotrophica DSM 17448: 8 reactions and 7 genes.
The model file names no subsystems; reactions are grouped by the subsystem or pathway that their identifiers have in BiGG, VMH, KEGG or MetaCyc, so a group may be only a fragment of its pathway.

1. N6-Acetyl-LL-2,6-diaminoheptanedioate amidohydrolase, EC 3.5.1.47
   H2O + N-acetyl-LL-2,6-diaminopimelate <-> Acetate + LL-2,6-Diaminopimelate  (cytosol)
   Genes: EMTOL_RS18900 and EMTOL_RS11380 and EMTOL_RS10380

2. LL-2,6-Diaminoheptanedioate 2-epimerase, EC 5.1.1.7
   LL-2,6-Diaminopimelate <-> meso-2,6-Diaminopimelate  (cytosol)
   Genes: EMTOL_RS16470

3. UDP-N-acetylmuramoyl-L-alanyl-D-glutamate:(L)-meso-2,6-diaminoheptanedioate gamma-ligase (ADP-forming), EC 6.3.2.13
   ATP + meso-2,6-Diaminopimelate + UDP-N-acetylmuramoyl-L-alanyl-D-glutamate -> ADP + Phosphate + H+ + UDP-N-acetylmuramoyl-L-alanyl-D-gamma-glutamyl-meso-2-6-diaminopimelate  (cytosol)
   Genes: EMTOL_RS07190

4. UDP-N-acetylmuramoyl-L-alanyl-D-glutamyl-meso-2,6-diaminoheptanedioate:D-alanyl-D-alanine ligase(ADP-forming), EC 6.3.2.10, 6.3.2.15
   ATP + Ala-Ala + UDP-N-acetylmuramoyl-L-alanyl-D-gamma-glutamyl-meso-2-6-diaminopimelate -> ADP + Phosphate + H+ + UDP-N-acetylmuramoyl-L-alanyl-D-glutamyl-6-carboxy-L-lysyl-D-alanyl- D-alanine  (cytosol)

5. meso-2,6-diaminoheptanedioate carboxy-lyase (L-lysine-forming), EC 4.1.1.20
   H+ + meso-2,6-Diaminopimelate -> CO2 + L-Lysine  (cytosol)
   Genes: EMTOL_RS13685

6. rxn03012, EC 3.5.99.-
   L-2-Amino-6-oxopimelate -> H2O + H+ + tetrahydrodipicolinate  (cytosol)

7. Succinyl-CoA:2,3,4,5-tetrahydropyridine-2,6-dicarboxylate N-succinyltransferase, EC 2.3.1.117
   CoA + N-Succinyl-L-2-amino-6-oxopimelate -> H2O + Succinyl-CoA + tetrahydrodipicolinate  (cytosol)
   Genes: EMTOL_RS19330

8. 2,3,4,5-Tetrahydrodipicolinate:NADP+ oxidoreductase, EC 1.3.1.26
   NADPH + H+ + Dihydrodipicolinate -> NADP + tetrahydrodipicolinate  (cytosol)

Genes: EMTOL_RS16470, EMTOL_RS18900, EMTOL_RS11380, EMTOL_RS10380, EMTOL_RS07190, EMTOL_RS13685, EMTOL_RS19330

Subsystem: Lysine biosynthesis